A KEGG organism pathway
Organism: Pengzhenrongella sicca (Prokaryotes > Bacteria > Actinomycetota > Pengzhenrongella)
Derived from the reference map by orthology, which does not show that the pathway is active here.

## Interactions and regulation (reference wiring, genes placed by orthology)
  Key: -> activation, -| inhibition, => induced expression, =| repressed expression, --- binding, -+- dissociation, ..> indirect effect, -/- lost interaction, ... state change.
  J4E96_04450 [luxS] is linked to R-THMF (relation type not given)
  R-THMF is linked to J4E96_11075 [lsrR] (relation type not given)
  J4E96_11075 [lsrR] =| J4E96_11075 [lsrR]

## Genes
  J4E96_04450: S-ribosylhomocysteine lyase [K07173; EC 4.4.1.21]
  J4E96_07565: anthranilate synthase component I [K01657; EC 4.1.3.27]
  J4E96_13340: 3-deoxy-7-phosphoheptulonate synthase class II [K01626; EC 2.5.1.54]
  J4E96_10025: response regulator transcription factor [K07667]
  J4E96_19270: response regulator transcription factor [K07667]
  J4E96_11075: hypothetical protein [K11531]
  J4E96_12285: ABC transporter substrate-binding protein [K02055]
  J4E96_12295: ABC transporter permease subunit [K02053]
  J4E96_12290: ABC transporter permease [K02054]
  J4E96_12300: ABC transporter ATP-binding protein [K02052]
  J4E96_09395: ABC transporter substrate-binding protein [K01999]
  J4E96_09415: branched-chain amino acid ABC transporter permease [K01997]
  J4E96_09410: branched-chain amino acid ABC transporter permease [K01998]
  J4E96_09405: ABC transporter ATP-binding protein [K01995]
  J4E96_09400: ABC transporter ATP-binding protein [K01996]
  J4E96_05730: long-chain fatty acid--CoA ligase [K01897; EC 6.2.1.3]
  J4E96_06645: AMP-binding protein [K01897; EC 6.2.1.3]
  J4E96_13365: long-chain fatty acid--CoA ligase [K01897; EC 6.2.1.3]
  J4E96_18365: Crp/Fnr family transcriptional regulator [K10914]
  ribD (J4E96_10335): bifunctional diaminohydroxyphosphoribosylaminopyrimidine deaminase/5-amino-6-(5-phosphoribosylamino)uracil reductase RibD [K11752; EC 3.5.4.26, 1.1.1.193]
  J4E96_16050: ABC transporter substrate-binding protein [K15580]
  J4E96_16045: ABC transporter permease [K15581]
  J4E96_16040: ABC transporter permease [K15582]
  J4E96_16035: ABC transporter ATP-binding protein [K10823]
  J4E96_16060: ATP-binding cassette domain-containing protein [K10823]
  J4E96_07730: peptide ABC transporter substrate-binding protein [K02035]
  J4E96_07735: ABC transporter permease [K02033]
  J4E96_07740: ABC transporter permease subunit [K02034]
  J4E96_07745: ABC transporter ATP-binding protein [K02031]
  J4E96_09045: hypothetical protein [K01635; EC 4.1.2.40]
  yidC (J4E96_20010): membrane protein insertase YidC [K03217]
  secE (J4E96_17635): preprotein translocase subunit SecE [K03073]
  secG (J4E96_09550): preprotein translocase subunit SecG [K03075]
  secY (J4E96_17450): preprotein translocase subunit SecY [K03076]
  secA (J4E96_04590): preprotein translocase subunit SecA [K03070; EC 7.4.2.8]
  ftsY (J4E96_06065): signal recognition particle-docking protein FtsY [K03110]
  ffh (J4E96_06090): signal recognition particle protein [K03106; EC 3.6.5.4]

Name of this pathway: Quorum sensing - Pengzhenrongella sicca
KEGG pathway psic02024
Class: Cellular Processes > Cellular community - prokaryotes
